Organism: Cyclopterus lumpus. Proteins placed by automatic annotation (unreviewed entries).

Sub-pathway: CTP from UDP
Step 2 of 2: CTP synthase (glutamine hydrolyzing) (EC 6.3.4.2). Genes: ENSCLMG00005005195.1 (A0A8C2WU92), ctps1a (A0A8C2XD43)
  UTP + L-glutamine + ATP + H2O = CTP + L-glutamate + ADP + phosphate + 2 H(+) [RHEA:26426]

Pathway: CTP biosynthesis via de novo pathway (pyrimidine metabolism) in Cyclopterus lumpus.
